Tricarboxylic acid cycle in Corynebacterium renale

Class: Carbohydrate metabolism. Proteins placed by automatic annotation (unreviewed entries).

Sub-pathway: (S)-malate from fumarate
Step 1 of 1: fumarate hydratase (EC 4.2.1.2). Genes: fumC (ATK06_2148, A0A2A9DRM7)
  (S)-malate = fumarate + H2O [RHEA:12460]

Sub-pathway: oxaloacetate from (S)-malate (quinone route)
Step 1 of 1: malate dehydrogenase (quinone) (EC 1.1.5.4). Genes: mqo (ATK06_1624, A0A2A9DPK1)
  (S)-malate + a quinone = a quinol + oxaloacetate [RHEA:46012]

Sub-pathway: isocitrate from oxaloacetate
Step 1 of 2: citrate synthase (unknown stereospecificity) (EC 2.3.3.16); citrate (Si)-synthase (EC 2.3.3.1). Genes: ATK06_0056 (A0A2A9DK87)
  oxaloacetate + acetyl-CoA + H2O = citrate + CoA + H(+) [RHEA:16845]
Step 2 of 2: aconitate hydratase (EC 4.2.1.3); 2-methylisocitrate dehydratase (EC 4.2.1.99). Genes: ATK06_1816 (A0A2A9DPL8)
  citrate = D-threo-isocitrate [RHEA:10336]
  (2S,3R)-3-hydroxybutane-1,2,3-tricarboxylate = 2-methyl-cis-aconitate + H2O [RHEA:17941]

Sub-pathway: succinyl-CoA from 2-oxoglutarate (dehydrogenase route)
Step 1 of 1: dihydrolipoyllysine-residue succinyltransferase (EC 2.3.1.61); oxoglutarate dehydrogenase (succinyl-transferring) (EC 1.2.4.2). Genes: ATK06_2093 (A0A2A9DQT9)
  N(6)-[(R)-dihydrolipoyl]-L-lysyl-[protein] + succinyl-CoA = N(6)-[(R)-S(8)-succinyldihydrolipoyl]-L-lysyl-[protein] + CoA [RHEA:15213]
  N(6)-[(R)-lipoyl]-L-lysyl-[protein] + 2-oxoglutarate + H(+) = N(6)-[(R)-S(8)-succinyldihydrolipoyl]-L-lysyl-[protein] + CO2 [RHEA:12188]
